Path2Models BMID000000140910: beta-Alanine metabolism
Organism: Physcomitrella patens subsp. patens
16 reactions and 33 genes.
The model assigns no subsystems; reactions are grouped by the KEGG pathway of their KEGG reaction, so a group may be only a fragment of its pathway. Arrows are two-way because the pipeline did not curate directions.

reaction | equation | compartment | EC | gene rule | PMID
5,6-Dihydrouracil:NADP+ oxidoreductase | H(+) + uracil + NADPH <-> NADP(+) + 5,6-dihydrouracil | intracellular | 1.3.1.1, 1.3.1.2 | PHYPADRAFT_73095 | -
5,6-Dihydrouracil amidohydrolase | H2O + 5,6-dihydrouracil <-> H(+) + N-carbamoyl-beta-alaninate | intracellular | 3.5.2.2 | PHYPADRAFT_133247 | -
N-Carbamoyl-beta-alanine amidohydrolase | 2 H(+) + H2O + N-carbamoyl-beta-alaninate <-> CO(2) + beta-alanine zwitterion + NH4(+) | intracellular | 3.5.1.6 | PHYPADRAFT_213956 | -
(R)-Pantoate:beta-alanine ligase (AMP-forming) | H(+) + diphosphate(3-) + AMP + (R)-pantothenate <-> beta-alanine zwitterion + ATP + (R)-pantoate | intracellular | 6.3.2.1 | PHYPADRAFT_176363 | -
L-aspartate 1-carboxy-lyase (beta-alanine-forming) | H(+) + L-aspartate(1-) <-> CO(2) + beta-alanine zwitterion | intracellular | 4.1.1.11, 4.1.1.15 | PHYPADRAFT_105373 or PHYPADRAFT_127975 or PHYPADRAFT_174716 or PHYPADRAFT_50856 | -
3-aminopropanal:NAD+ oxidoreductase | H2O + 3-ammoniopropanal + NAD(+) <-> 2 H(+) + NADH(2-) + beta-alanine zwitterion | intracellular | 1.2.1.-, 1.2.1.19, 1.2.1.3, 1.2.1.5, 1.2.1.8 | PHYPADRAFT_110382 or PHYPADRAFT_132136 or PHYPADRAFT_148137 or PHYPADRAFT_155901 or PHYPADRAFT_165560 or PHYPADRAFT_177869 or PHYPADRAFT_233087 | -
4-aminobutanal:NAD+ 1-oxidoreductase | H2O + 4-ammoniobutanal + NAD(+) <-> 2 H(+) + NADH(2-) + 4-aminobutanoate | intracellular | 1.2.1.-, 1.2.1.19, 1.2.1.3 | PHYPADRAFT_110382 or PHYPADRAFT_132136 or PHYPADRAFT_148137 or PHYPADRAFT_155901 or PHYPADRAFT_165560 or PHYPADRAFT_177869 or PHYPADRAFT_233087 | -
3-Oxopropanoate:NAD+ oxidoreductase (decarboxylating, CoA-acetylating) | CoA + 3-oxopropanoate + NAD(+) <-> NADH(2-) + CO(2) + acetyl-CoA(4-) | intracellular | 1.2.1.-, 1.2.1.18, 1.2.1.27 | PHYPADRAFT_205382 | -
malonyl-CoA carboxy-lyase (acetyl-CoA-forming) | H(+) + malonyl-CoA(5-) <-> CO(2) + acetyl-CoA(4-) | intracellular | 4.1.1.9 | PHYPADRAFT_121998 | -
3-Oxopropanoate:NADP+ oxidoreductase (decarboxylating, CoA-acetylating) | CO(2) + acetyl-CoA(4-) + NADPH <-> CoA + 3-oxopropanoate + NADP(+) | intracellular | 1.2.1.-, 1.2.1.18 | PHYPADRAFT_205382 | -
5,6-Dihydrouracil:NAD+ oxidoreductase | H(+) + NADH(2-) + uracil <-> 5,6-dihydrouracil + NAD(+) | intracellular | 1.3.1.1 | PHYPADRAFT_73095 | -
primary-amine oxidase | H2O + propane-1,3-diamine + dioxygen <-> NH4(+) + hydrogen peroxide + 3-ammoniopropanal | intracellular | 1.4.3.21, 1.4.3.22, 1.4.3.6 | PHYPADRAFT_141468 or PHYPADRAFT_174842 or PHYPADRAFT_179471 | -
S-adenosylmethioninamine:spermidine 3-aminopropyltransferase | H(+) + 5'-S-methyl-5'-thioadenosine + spermine(4+) <-> spermidine(3+) + S-adenosylmethioninaminium | intracellular | 2.5.1.16, 2.5.1.22 | PHYPADRAFT_118766 or PHYPADRAFT_180252 or PHYPADRAFT_201920 or PHYPADRAFT_209521 or PHYPADRAFT_224154 | -
Propanoyl-CoA:(acceptor) 2,3-oxidoreductase | H(+) + propionyl-CoA(4-) + FAD <-> H(+) + FADH2 + acryloyl-CoA(4-) | intracellular | 1.3.8.7, 1.3.99.3 | PHYPADRAFT_120649 or PHYPADRAFT_148260 | -
3-Hydroxypropionyl-CoA hydro-lyase | H2O + acryloyl-CoA(4-) <-> 3-hydroxypropanoyl-CoA(4-) | intracellular | 4.2.1.116, 4.2.1.17 | PHYPADRAFT_143267 or PHYPADRAFT_129343 | -
R03158 | H(+) + CoA + 3-hydroxypropanoate <-> 3-hydroxypropanoyl-CoA(4-) + H2O | intracellular | 3.1.2.4 | PHYPADRAFT_130534 or PHYPADRAFT_188612 or PHYPADRAFT_199427 or PHYPADRAFT_203056 | -